Clusters of the STRING functional association network
Organism: Streptomyces cellulosae

Mixed, incl. Carbohydrate transmembrane transporter activity, and ATP-binding cassette (ABC) transporter complex, substrate-binding subunit-containing: GCA_000721105_00048; GCA_000721105_00049; GCA_000721105_00050; GCA_000721105_02486; GCA_000721105_02487; GCA_000721105_02488; GCA_000721105_03257; GCA_000721105_03258; GCA_000721105_03259; GCA_000721105_03279; GCA_000721105_03280; GCA_000721105_03281; GCA_000721105_03522; GCA_000721105_03523; GCA_000721105_03524; GCA_000721105_04066; GCA_000721105_04067; GCA_000721105_04068; GCA_000721105_04718
Mixed, incl. ATP-binding cassette (ABC) transporter complex, substrate-binding subunit-containing, and ABC-type maltose transporter activity: GCA_000721105_02486; GCA_000721105_02487; GCA_000721105_02488; GCA_000721105_03257; GCA_000721105_03258; GCA_000721105_03259; GCA_000721105_03279; GCA_000721105_03280; GCA_000721105_03281; GCA_000721105_04066; GCA_000721105_04067; GCA_000721105_04068; GCA_000721105_04718
Bacterial extracellular solute-binding protein, and Carbohydrate transport: GCA_000721105_02486; GCA_000721105_02487; GCA_000721105_02488; GCA_000721105_03279; GCA_000721105_03280; GCA_000721105_03281
Bacterial extracellular solute-binding protein, and ABC-type maltose transporter activity: GCA_000721105_00048; GCA_000721105_00049; GCA_000721105_00050; GCA_000721105_03522; GCA_000721105_03523; GCA_000721105_03524
Bacterial extracellular solute-binding protein, and ABC-type maltose transporter activity: GCA_000721105_00215; GCA_000721105_00216; GCA_000721105_00217; GCA_000721105_00935; GCA_000721105_00936; GCA_000721105_00937; GCA_000721105_03601; GCA_000721105_03602; GCA_000721105_03603; GCA_000721105_06328; GCA_000721105_06329; GCA_000721105_06330
Bacterial extracellular solute-binding protein, and ABC-type maltose transporter activity: GCA_000721105_00215; GCA_000721105_00216; GCA_000721105_00217; GCA_000721105_03601; GCA_000721105_03602; GCA_000721105_03603
Mixed, incl. ABC-type maltose transporter activity, and Bacterial extracellular solute-binding protein: GCA_000721105_00567; GCA_000721105_00568; GCA_000721105_00569; GCA_000721105_01012; GCA_000721105_01013; GCA_000721105_01014; GCA_000721105_06045; GCA_000721105_06046; GCA_000721105_06047; GCA_000721105_06130; GCA_000721105_06976; GCA_000721105_06977; GCA_000721105_06978; GCA_000721105_07675; GCA_000721105_07676; GCA_000721105_07677; GCA_000721105_08383; GCA_000721105_08384; GCA_000721105_08385; GCA_000721105_09031; GCA_000721105_09032; GCA_000721105_09033
Mixed, incl. ATP-binding cassette (ABC) transporter complex, substrate-binding subunit-containing, and Bacterial extracellular solute-binding protein: GCA_000721105_00567; GCA_000721105_00568; GCA_000721105_00569; GCA_000721105_06130; GCA_000721105_06976; GCA_000721105_06977; GCA_000721105_06978; GCA_000721105_08383; GCA_000721105_08384; GCA_000721105_08385; GCA_000721105_09031; GCA_000721105_09032; GCA_000721105_09033
Mixed, incl. ATP-binding cassette (ABC) transporter complex, substrate-binding subunit-containing, and Bacterial extracellular solute-binding protein: GCA_000721105_00567; GCA_000721105_00568; GCA_000721105_00569; GCA_000721105_06130; GCA_000721105_08383; GCA_000721105_08384; GCA_000721105_08385
Mixed, incl. Bacterial extracellular solute-binding protein, and ABC-type maltose transporter activity: GCA_000721105_01012; GCA_000721105_01013; GCA_000721105_01014; GCA_000721105_07675; GCA_000721105_07676; GCA_000721105_07677
Mixed, incl. Bacterial extracellular solute-binding protein, and ABC-type maltose transporter activity: GCA_000721105_03057; GCA_000721105_03058; GCA_000721105_03059; GCA_000721105_05332; GCA_000721105_05333; GCA_000721105_05334; GCA_000721105_06056; GCA_000721105_06057; GCA_000721105_06058; GCA_000721105_06629; GCA_000721105_06630; GCA_000721105_06631; GCA_000721105_06632; GCA_000721105_07273; GCA_000721105_07274; GCA_000721105_07275; GCA_000721105_07276; GCA_000721105_08773; GCA_000721105_08774; GCA_000721105_08775
Mixed, incl. Bacterial extracellular solute-binding protein, and ABC-type maltose transporter activity: GCA_000721105_03057; GCA_000721105_03058; GCA_000721105_03059; GCA_000721105_05332; GCA_000721105_05333; GCA_000721105_05334; GCA_000721105_06056; GCA_000721105_06057; GCA_000721105_06058; GCA_000721105_08773; GCA_000721105_08774; GCA_000721105_08775
Mixed, incl. Bacterial extracellular solute-binding protein, and ABC-type maltose transporter activity: GCA_000721105_06056; GCA_000721105_06057; GCA_000721105_06058; GCA_000721105_08773; GCA_000721105_08774; GCA_000721105_08775
Enoyl-CoA hydratase/isomerase, and Thiolase, C-terminal domain: GCA_000721105_01706; GCA_000721105_01713; GCA_000721105_01714; GCA_000721105_03386; GCA_000721105_04819; GCA_000721105_04852; GCA_000721105_06222; GCA_000721105_06223; GCA_000721105_06828; GCA_000721105_06945; GCA_000721105_07701
Enoyl-CoA hydratase/isomerase, and 3-hydroxyacyl-CoA dehydrogenase, NAD binding domain: GCA_000721105_03386; GCA_000721105_04819; GCA_000721105_04852; GCA_000721105_06828; GCA_000721105_06945; GCA_000721105_07701
Bacterial extracellular solute-binding protein, and ABC-type maltose transporter activity: GCA_000721105_01124; GCA_000721105_01310; GCA_000721105_01311; GCA_000721105_01312; GCA_000721105_02318; GCA_000721105_02444; GCA_000721105_02445; GCA_000721105_02446
Carbohydrate transmembrane transporter activity, and Periplasmic binding protein-like domain: GCA_000721105_05319; GCA_000721105_05320; GCA_000721105_05321; GCA_000721105_05322; GCA_000721105_05323
Mixed, incl. Bacterial extracellular solute-binding protein, and ABC-type maltose transporter activity: GCA_000721105_07326; GCA_000721105_07327; GCA_000721105_07328; GCA_000721105_07329; GCA_000721105_07330
Mixed, incl. Uncharacterised protein family UPF0047, and pfkB family carbohydrate kinase: GCA_000721105_01199; GCA_000721105_01200; GCA_000721105_01201; GCA_000721105_01202; GCA_000721105_01203
Mixed, incl. Uncharacterized protein conserved in bacteria (DUF2264), and Phosphoglycerate dehydrogenase activity: GCA_000721105_01894; GCA_000721105_01895; GCA_000721105_01896; GCA_000721105_01897; GCA_000721105_01898
Mixed, incl. Family 4 glycosyl hydrolase, and BadF/BadG/BcrA/BcrD ATPase family: GCA_000721105_01657; GCA_000721105_01658; GCA_000721105_01659; GCA_000721105_01660; GCA_000721105_01661
Mixed, incl. Bacterial extracellular solute-binding protein, and Glycosyl hydrolases family 39: GCA_000721105_01178; GCA_000721105_01179; GCA_000721105_01180; GCA_000721105_01181; GCA_000721105_01182; GCA_000721105_01183; GCA_000721105_01186; GCA_000721105_01187; GCA_000721105_01188; GCA_000721105_01189; GCA_000721105_01190; GCA_000721105_01191; GCA_000721105_02621; GCA_000721105_02622; GCA_000721105_02623; GCA_000721105_07086; GCA_000721105_07087; GCA_000721105_07088
Mostly uncharacterized, incl. Glycosyl hydrolases family 39, and Prolyl oligopeptidase family: GCA_000721105_01186; GCA_000721105_01187; GCA_000721105_01188; GCA_000721105_01189; GCA_000721105_01190; GCA_000721105_01191; GCA_000721105_02621; GCA_000721105_02622; GCA_000721105_02623; GCA_000721105_07086; GCA_000721105_07087; GCA_000721105_07088
Bacterial extracellular solute-binding protein, and Binding-protein-dependent transport system inner membrane component: GCA_000721105_02621; GCA_000721105_02622; GCA_000721105_02623; GCA_000721105_07086; GCA_000721105_07087; GCA_000721105_07088
Mixed, incl. Glycosyl hydrolases family 39, and Bacterial extracellular solute-binding protein: GCA_000721105_01186; GCA_000721105_01187; GCA_000721105_01188; GCA_000721105_01189; GCA_000721105_01190
Mixed, incl. MarR family, and Glycosyl hydrolase family 92: GCA_000721105_01178; GCA_000721105_01179; GCA_000721105_01180; GCA_000721105_01181; GCA_000721105_01182; GCA_000721105_01183
Mixed, incl. Galactose mutarotase-like, and Bacterial extracellular solute-binding protein: GCA_000721105_02465; GCA_000721105_02466; GCA_000721105_02467; GCA_000721105_02468; GCA_000721105_02469
Mixed, incl. EamA-like transporter family, and Biosynthesis of ansamycins: GCA_000721105_05609; GCA_000721105_05610; GCA_000721105_05611; GCA_000721105_05612; GCA_000721105_05614; GCA_000721105_05615
Glucarate catabolic process, and Bacterial extracellular solute-binding protein: GCA_000721105_00375; GCA_000721105_00376; GCA_000721105_00377; GCA_000721105_00378; GCA_000721105_00379
Mixed, incl. Alginate lyase, and Parallel beta-helix repeats: GCA_000721105_08778; GCA_000721105_08779; GCA_000721105_08780; GCA_000721105_08781; GCA_000721105_08782; GCA_000721105_08783
Mixed, incl. Amylo-alpha-1,6-glucosidase , and Periplasmic binding protein-like domain: GCA_000721105_03568; GCA_000721105_03569; GCA_000721105_03570; GCA_000721105_03571; GCA_000721105_03573; GCA_000721105_05361
Mixed, incl. IclR helix-turn-helix domain, and Alpha/beta hydrolase fold: GCA_000721105_00085; GCA_000721105_00086; GCA_000721105_00087; GCA_000721105_00088; GCA_000721105_00089
Mixed, incl. Alpha-L-arabinofuranosidase C-terminus, and Bacterial extracellular solute-binding protein: GCA_000721105_07998; GCA_000721105_07999; GCA_000721105_08001; GCA_000721105_08002; GCA_000721105_08003; GCA_000721105_08004
Rubredoxin-like zinc ribbon domain (DUF35_N), and Thiolase, N-terminal domain: GCA_000721105_00208; GCA_000721105_00209; GCA_000721105_00210; GCA_000721105_05622; GCA_000721105_07707
Mixed, incl. exo-1,4-beta-D-glucosaminidase activity, and Bacterial extracellular solute-binding protein: GCA_000721105_01156; GCA_000721105_01157; GCA_000721105_01158; GCA_000721105_01159; GCA_000721105_01160
Mixed, incl. Beta-L-arabinofuranosidase, GH127, and Bacterial extracellular solute-binding protein: GCA_000721105_01677; GCA_000721105_01678; GCA_000721105_01679; GCA_000721105_01680; GCA_000721105_01681
Mixed, incl. Oxidoreductase family, NAD-binding Rossmann fold, and Xylose isomerase-like TIM barrel: GCA_000721105_00176; GCA_000721105_00177; GCA_000721105_00178; GCA_000721105_00179; GCA_000721105_00180; GCA_000721105_00181; GCA_000721105_00182; GCA_000721105_03647; GCA_000721105_03648; GCA_000721105_03649; GCA_000721105_03650; GCA_000721105_03651; GCA_000721105_03652; GCA_000721105_03653; GCA_000721105_03920; GCA_000721105_03921; GCA_000721105_03922; GCA_000721105_03923; GCA_000721105_05620; GCA_000721105_05621; GCA_000721105_06301; GCA_000721105_06304; GCA_000721105_06305; GCA_000721105_06307; GCA_000721105_06308; GCA_000721105_06312; GCA_000721105_06313
Mixed, incl. Oxidoreductase family, C-terminal alpha/beta domain, and Xylose isomerase-like TIM barrel: GCA_000721105_00176; GCA_000721105_00177; GCA_000721105_00178; GCA_000721105_00179; GCA_000721105_00180; GCA_000721105_00181; GCA_000721105_00182; GCA_000721105_03647; GCA_000721105_03648; GCA_000721105_03649; GCA_000721105_03650; GCA_000721105_03651; GCA_000721105_03652; GCA_000721105_03653; GCA_000721105_03920; GCA_000721105_03921; GCA_000721105_03922; GCA_000721105_03923; GCA_000721105_05620; GCA_000721105_05621
Mixed, incl. Oxidoreductase family, C-terminal alpha/beta domain, and Bacterial extracellular solute-binding protein: GCA_000721105_00176; GCA_000721105_00177; GCA_000721105_00178; GCA_000721105_00179; GCA_000721105_00180; GCA_000721105_00181; GCA_000721105_00182; GCA_000721105_03920; GCA_000721105_03921; GCA_000721105_03922; GCA_000721105_03923; GCA_000721105_05620; GCA_000721105_05621
Mixed, incl. Oxidoreductase family, C-terminal alpha/beta domain, and O-Antigen nucleotide sugar biosynthesis: GCA_000721105_00176; GCA_000721105_00177; GCA_000721105_00178; GCA_000721105_00179; GCA_000721105_00180; GCA_000721105_00181; GCA_000721105_00182
